A KEGG organism pathway
Organism: Streptomyces rimosus (Prokaryotes > Bacteria > Actinomycetota > Streptomyces)
The steps and any description are KEGG's general ones. This genome's genes are matched to them by orthology.

Reaction sequence 1
1. Pyruvate + Thiamin diphosphate => 2-(alpha-Hydroxyethyl)thiamine diphosphate. Pyruvate + Thiamin diphosphate <=> 2-(alpha-Hydroxyethyl)thiamine diphosphate + CO2 (R00014, EC 1.2.4.1). Catalysed by pyruvate dehydrogenase E1 component: aceE (CP984_28190), aceE (CP984_29940).
2. 2-(alpha-Hydroxyethyl)thiamine diphosphate + Enzyme N6-(lipoyl)lysine <=> [Dihydrolipoyllysine-residue acetyltransferase] S-acetyldihydrolipoyllysine + Thiamin diphosphate (R03270, EC 1.2.4.1). Catalysed by pyruvate dehydrogenase E1 component: aceE.
3. [Dihydrolipoyllysine-residue acetyltransferase] S-acetyldihydrolipoyllysine => Acetyl-CoA + Enzyme N6-(dihydrolipoyl)lysine. Acetyl-CoA + Enzyme N6-(dihydrolipoyl)lysine <=> CoA + [Dihydrolipoyllysine-residue acetyltransferase] S-acetyldihydrolipoyllysine (R02569, EC 2.3.1.12). Catalysed by pyruvate dehydrogenase E2 component (dihydrolipoyllysine-residue acetyltransferase): sucB (CP984_29950).
Alternative to steps 1-3: Pyruvate => Acetyl-CoA. Pyruvate + CoA + NAD+ <=> Acetyl-CoA + CO2 + NADH + H+ (R00209, EC 1.2.1.104). Catalysed by pyruvate dehydrogenase E1 component: aceE; dihydrolipoyl dehydrogenase: lpdA (CP984_08470), lpdA (CP984_29955); pyruvate dehydrogenase E2 component (dihydrolipoyllysine-residue acetyltransferase): sucB.
4. Enzyme N6-(dihydrolipoyl)lysine <=> Enzyme N6-(lipoyl)lysine. Enzyme N6-(dihydrolipoyl)lysine + NAD+ <=> Enzyme N6-(lipoyl)lysine + NADH + H+ (R07618, EC 1.8.1.4). Catalysed by dihydrolipoyl dehydrogenase: lpdA.

Reaction sequence 2
1. Octanoyl-[acp] => [Lipoyl-carrier protein E2]-N6-octanoyl-L-lysine. Octanoyl-[acp] + Lipoyl-carrier protein E2 <=> [Lipoyl-carrier protein E2]-N6-octanoyl-L-lysine + Acyl-carrier protein (R12427, EC 2.3.1.181). Catalysed by lipoyl(octanoyl) transferase: lipB (CP984_29900).
2. [Lipoyl-carrier protein E2]-N6-octanoyl-L-lysine => Enzyme N6-(dihydrolipoyl)lysine. [Lipoyl-carrier protein E2]-N6-octanoyl-L-lysine + [Fe-S] cluster scaffold protein carrying a [4Fe-4S]2+ cluster + 2 S-Adenosyl-L-methionine + 2 Reduced [2Fe-2S] ferredoxin + 8 H+ <=> Enzyme N6-(dihydrolipoyl)lysine + [Fe-S] cluster scaffold protein + 2 Hydrogen sulfide + 4 Fe2+ + 2 L-Methionine + 2 5'-Deoxyadenosine + 2 Oxidized [2Fe-2S] ferredoxin (R12423, EC 2.8.1.8). Catalysed by lipoyl synthase: lipA (CP984_29895).
3. From the substrate of step 1: Octanoyl-[acp] => [Glycine cleavage system H]-N6-octanoyl-L-lysine. Octanoyl-[acp] + Glycine cleavage system H <=> [Glycine cleavage system H]-N6-octanoyl-L-lysine + Acyl-carrier protein (R12428, EC 2.3.1.181). Catalysed by lipoyl(octanoyl) transferase: lipB.
4. [Glycine cleavage system H]-N6-octanoyl-L-lysine => Dihydrolipoylprotein. [Glycine cleavage system H]-N6-octanoyl-L-lysine + [Fe-S] cluster scaffold protein carrying a [4Fe-4S]2+ cluster + 2 S-Adenosyl-L-methionine + 2 Reduced [2Fe-2S] ferredoxin + 8 H+ <=> Dihydrolipoylprotein + [Fe-S] cluster scaffold protein + 2 Hydrogen sulfide + 4 Fe2+ + 2 L-Methionine + 2 5'-Deoxyadenosine + 2 Oxidized [2Fe-2S] ferredoxin (R12424, EC 2.8.1.8). Catalysed by lipoyl synthase: lipA.

Reaction sequence 3
1. Glycine + Lipoylprotein <=> [Protein]-S8-aminomethyldihydrolipoyllysine + CO2 (R03425, EC 1.4.4.2). Catalysed by glycine cleavage system P protein (glycine dehydrogenase): gcvP (CP984_35745).
2. [Protein]-S8-aminomethyldihydrolipoyllysine + Tetrahydrofolate <=> Dihydrolipoylprotein + 5,10-Methylenetetrahydrofolate + Ammonia (R04125, EC 2.1.2.10). Catalysed by glycine cleavage system T protein (aminomethyltransferase): gcvT (CP984_11835).
3. Dihydrolipoylprotein <=> Lipoylprotein. Dihydrolipoylprotein + NAD+ <=> Lipoylprotein + NADH + H+ (R03815, EC 1.8.1.4). Catalysed by dihydrolipoyl dehydrogenase: lpdA.
4. From the substrate of step 2: Glycine + Tetrahydrofolate => Ammonia + 5,10-Methylenetetrahydrofolate. Glycine + Tetrahydrofolate + NAD+ <=> 5,10-Methylenetetrahydrofolate + Ammonia + CO2 + NADH + H+ (R01221, EC 1.4.1.27). Catalysed by glycine cleavage system P protein (glycine dehydrogenase): gcvP; dihydrolipoyl dehydrogenase: lpdA; glycine cleavage system T protein (aminomethyltransferase): gcvT; glycine cleavage system H protein: gcvH (CP984_11840), gcvH (CP984_28725).

Further reactions
Links Enzyme N6-(dihydrolipoyl)lysine + 2-Methylpropanoyl-CoA and [Dihydrolipoyllysine-residue (2-methylpropanoyl)transferase] S-(2-methylpropanoyl)dihydrolipoyllysine. 2-Methylpropanoyl-CoA + Enzyme N6-(dihydrolipoyl)lysine <=> CoA + [Dihydrolipoyllysine-residue (2-methylpropanoyl)transferase] S-(2-methylpropanoyl)dihydrolipoyllysine (R02662, EC 2.3.1.168). Catalysed by 2-oxoisovalerate dehydrogenase E2 component (dihydrolipoyl transacylase): CP984_19955, CP984_20025.
Links Enzyme N6-(dihydrolipoyl)lysine + (S)-2-Methylbutanoyl-CoA and [Dihydrolipoyllysine-residue (2-methylpropanoyl)transferase] S-(2-methylbutanoyl)dihydrolipoyllysine. (S)-2-Methylbutanoyl-CoA + Enzyme N6-(dihydrolipoyl)lysine <=> CoA + [Dihydrolipoyllysine-residue (2-methylpropanoyl)transferase] S-(2-methylbutanoyl)dihydrolipoyllysine (R03174, EC 2.3.1.168). Catalysed by 2-oxoisovalerate dehydrogenase E2 component (dihydrolipoyl transacylase): CP984_19955, CP984_20025.
Links Enzyme N6-(dihydrolipoyl)lysine + 3-Methylbutanoyl-CoA and [Dihydrolipoyllysine-residue (2-methylpropanoyl)transferase] S-(3-methylbutanoyl)dihydrolipoyllysine. 3-Methylbutanoyl-CoA + Enzyme N6-(dihydrolipoyl)lysine <=> CoA + [Dihydrolipoyllysine-residue (2-methylpropanoyl)transferase] S-(3-methylbutanoyl)dihydrolipoyllysine (R04097, EC 2.3.1.168). Catalysed by 2-oxoisovalerate dehydrogenase E2 component (dihydrolipoyl transacylase): CP984_19955, CP984_20025.
2-Oxoglutarate + Thiamin diphosphate => 3-Carboxy-1-hydroxypropyl-ThPP. 2-Oxoglutarate + Thiamin diphosphate <=> 3-Carboxy-1-hydroxypropyl-ThPP + CO2 (R00621, EC 1.2.4.2). Catalysed by multifunctional 2-oxoglutarate metabolism enzyme: CP984_12840.
3-Carboxy-1-hydroxypropyl-ThPP + Enzyme N6-(lipoyl)lysine <=> [Dihydrolipoyllysine-residue succinyltransferase] S-succinyldihydrolipoyllysine + Thiamin diphosphate (R03316, EC 1.2.4.2). Catalysed by multifunctional 2-oxoglutarate metabolism enzyme: CP984_12840.
Links Thiamin diphosphate + 3-Methyl-2-oxobutanoic acid and 2-Methyl-1-hydroxypropyl-ThPP. 3-Methyl-2-oxobutanoic acid + Thiamin diphosphate <=> 2-Methyl-1-hydroxypropyl-ThPP + CO2 (R07599, EC 1.2.4.4). Catalysed by 2-oxoisovalerate dehydrogenase E1 component subunit alpha: pdhA (CP984_19945), pdhA (CP984_20015); 2-oxoisovalerate dehydrogenase E1 component subunit beta: CP984_19950, CP984_20020.
Links 2-Methyl-1-hydroxypropyl-ThPP + Enzyme N6-(lipoyl)lysine and Thiamin diphosphate + [Dihydrolipoyllysine-residue (2-methylpropanoyl)transferase] S-(2-methylpropanoyl)dihydrolipoyllysine. 2-Methyl-1-hydroxypropyl-ThPP + Enzyme N6-(lipoyl)lysine <=> [Dihydrolipoyllysine-residue (2-methylpropanoyl)transferase] S-(2-methylpropanoyl)dihydrolipoyllysine + Thiamin diphosphate (R07600, EC 1.2.4.4). Catalysed by 2-oxoisovalerate dehydrogenase E1 component subunit alpha: pdhA; 2-oxoisovalerate dehydrogenase E1 component subunit beta: CP984_19950, CP984_20020.
Links Thiamin diphosphate + 4-Methyl-2-oxopentanoate and 3-Methyl-1-hydroxybutyl-ThPP. 4-Methyl-2-oxopentanoate + Thiamin diphosphate <=> 3-Methyl-1-hydroxybutyl-ThPP + CO2 (R07601, EC 1.2.4.4). Catalysed by 2-oxoisovalerate dehydrogenase E1 component subunit alpha: pdhA; 2-oxoisovalerate dehydrogenase E1 component subunit beta: CP984_19950, CP984_20020.
Links 3-Methyl-1-hydroxybutyl-ThPP + Enzyme N6-(lipoyl)lysine and Thiamin diphosphate + [Dihydrolipoyllysine-residue (2-methylpropanoyl)transferase] S-(3-methylbutanoyl)dihydrolipoyllysine. 3-Methyl-1-hydroxybutyl-ThPP + Enzyme N6-(lipoyl)lysine <=> [Dihydrolipoyllysine-residue (2-methylpropanoyl)transferase] S-(3-methylbutanoyl)dihydrolipoyllysine + Thiamin diphosphate (R07602, EC 1.2.4.4). Catalysed by 2-oxoisovalerate dehydrogenase E1 component subunit alpha: pdhA; 2-oxoisovalerate dehydrogenase E1 component subunit beta: CP984_19950, CP984_20020.
Links Thiamin diphosphate + (S)-3-Methyl-2-oxopentanoic acid and 2-Methyl-1-hydroxybutyl-ThPP. (S)-3-Methyl-2-oxopentanoic acid + Thiamin diphosphate <=> 2-Methyl-1-hydroxybutyl-ThPP + CO2 (R07603, EC 1.2.4.4). Catalysed by 2-oxoisovalerate dehydrogenase E1 component subunit alpha: pdhA; 2-oxoisovalerate dehydrogenase E1 component subunit beta: CP984_19950, CP984_20020.
Links 2-Methyl-1-hydroxybutyl-ThPP + Enzyme N6-(lipoyl)lysine and Thiamin diphosphate + [Dihydrolipoyllysine-residue (2-methylpropanoyl)transferase] S-(2-methylbutanoyl)dihydrolipoyllysine. 2-Methyl-1-hydroxybutyl-ThPP + Enzyme N6-(lipoyl)lysine <=> [Dihydrolipoyllysine-residue (2-methylpropanoyl)transferase] S-(2-methylbutanoyl)dihydrolipoyllysine + Thiamin diphosphate (R07604, EC 1.2.4.4). Catalysed by 2-oxoisovalerate dehydrogenase E1 component subunit alpha: pdhA; 2-oxoisovalerate dehydrogenase E1 component subunit beta: CP984_19950, CP984_20020.
[Dihydrolipoyllysine-residue succinyltransferase] S-succinyldihydrolipoyllysine => Succinyl-CoA + Enzyme N6-(dihydrolipoyl)lysine. Succinyl-CoA + Enzyme N6-(dihydrolipoyl)lysine <=> CoA + [Dihydrolipoyllysine-residue succinyltransferase] S-succinyldihydrolipoyllysine (R02570, EC 2.3.1.61). Catalysed by multifunctional 2-oxoglutarate metabolism enzyme: CP984_12840.
(R)-Lipoate => Lipoyl-AMP. ATP + (R)-Lipoate <=> Diphosphate + Lipoyl-AMP (R07770, EC 6.3.1.20). Catalysed by lipoate---protein ligase: CP984_07285.
Octanoic acid => [Lipoyl-carrier protein E2]-N6-octanoyl-L-lysine. ATP + Octanoic acid + Lipoyl-carrier protein E2 <=> [Lipoyl-carrier protein E2]-N6-octanoyl-L-lysine + AMP + Diphosphate (R12429, EC 6.3.1.20). Catalysed by lipoate---protein ligase: CP984_07285.
(R)-Lipoate => Lipoylprotein. ATP + (R)-Lipoate + Glycine cleavage system H <=> Lipoylprotein + AMP + Diphosphate (R12433, EC 6.3.1.20). Catalysed by lipoate---protein ligase: CP984_07285.
Dihydrolipoate => Dihydrolipoyl-AMP. ATP + Dihydrolipoate <=> Dihydrolipoyl-AMP + Diphosphate (R12434). Catalysed by lipoate---protein ligase: CP984_07285.
(R)-Lipoate => Enzyme N6-(lipoyl)lysine. ATP + (R)-Lipoate + Lipoyl-carrier protein E2 <=> Enzyme N6-(lipoyl)lysine + AMP + Diphosphate (R12449, EC 6.3.1.20). Catalysed by lipoate---protein ligase: CP984_07285.

Compounds on the reference map, across all species
CO2; Ammonia; Pyruvate; Acetyl-CoA; 2-Oxoglutarate; Glycine; Thiamin diphosphate; Succinyl-CoA; Tetrahydrofolate; 3-Methyl-2-oxobutanoic acid; 5,10-Methylenetetrahydrofolate; 4-Methyl-2-oxopentanoate; 2-Oxoadipate; Glutaryl-CoA; 2-Methylpropanoyl-CoA; (S)-3-Methyl-2-oxopentanoic acid; [Protein]-S8-aminomethyldihydrolipoyllysine; Octanoyl-CoA; Lipoylprotein; Dihydrolipoate; 3-Methylbutanoyl-CoA; Dihydrolipoylprotein; 2-(alpha-Hydroxyethyl)thiamine diphosphate; 3-Carboxy-1-hydroxypropyl-ThPP; Octanoyl-[acp]; [Dihydrolipoyllysine-residue succinyltransferase] S-glutaryldihydrolipoyllysine; Octanoic acid; Enzyme N6-(lipoyl)lysine; Enzyme N6-(dihydrolipoyl)lysine; 3-Methyl-1-hydroxybutyl-ThPP; [Dihydrolipoyllysine-residue (2-methylpropanoyl)transferase] S-(3-methylbutanoyl)dihydrolipoyllysine; 2-Methyl-1-hydroxypropyl-ThPP; [Dihydrolipoyllysine-residue (2-methylpropanoyl)transferase] S-(2-methylpropanoyl)dihydrolipoyllysine; 2-Methyl-1-hydroxybutyl-ThPP; [Dihydrolipoyllysine-residue (2-methylpropanoyl)transferase] S-(2-methylbutanoyl)dihydrolipoyllysine; (S)-2-Methylbutanoyl-CoA; Lipoyl-AMP; (R)-Lipoate; [Dihydrolipoyllysine-residue succinyltransferase] S-succinyldihydrolipoyllysine; [Dihydrolipoyllysine-residue acetyltransferase] S-acetyldihydrolipoyllysine; [Glycine cleavage system H]-N6-octanoyl-L-lysine; [Lipoyl-carrier protein E2]-N6-octanoyl-L-lysine; Dihydrolipoyl-AMP; 4-Carboxy-1-hydroxybutyryl-ThPP

This pathway is Lipoic acid metabolism - Streptomyces rimosus.
KEGG pathway srim00785
Class: Metabolism > Metabolism of cofactors and vitamins

Modules complete in this genome
Glycine cleavage system (M00621)
Pyruvate oxidation, pyruvate => acetyl-CoA (M00307)
Lipoic acid biosynthesis, plants and bacteria, octanoyl-ACP => dihydrolipoyl-E2/H (M00881)

Related pathways
Citrate cycle (TCA cycle); Fatty acid biosynthesis; Glycine, serine and threonine metabolism; Valine, leucine and isoleucine degradation; Lysine degradation; Pyruvate metabolism
